MapMan bin: Cell cycle organisation > cell cycle control > regulation > transcription factor (DEL)
Species: Micromonas commoda
Database: MapMan bin assignment (PLAZA 5.0)
Identifier: 13.1.2.3
Parent bin: Cell cycle organisation > cell cycle control > regulation

Genes assigned to this bin (1):
- MCO14G130
